# Fgfr1
Organism: Rattus norvegicus (translated from human by orthology)
Evidence: text mining, prediction, high-throughput screens or automatic expansion of pathway diagrams; not curated as such by hand
Identifier: F1LM54

Text-mined or predicted regulation:
1. Igf1r (Insulin-like growth factor 1 receptor) acts on Fgfr1 [NetworKIN; PMID 17570479]
2. Insr acts on Fgfr1 [NetworKIN; PMID 17570479]
3. Ezh2 induces transcription of Fgfr1 [ExTRI; PMID 18704159, 19053175, 19502792, 20634887, 21512140, 22072987, 22179855, 22312437, 23424038, 23918806, 23932971, 23933322, 24032713, 24474760, 24652950, 24737471, 24928441]
4. Mbd2 induces transcription of Fgfr1 [ExTRI; PMID 20644511, 20650264, 20714105, 20851996, 22152480, 22371483, 23711388, 23970103, 25254151]
5. Kmt2a induces transcription of Fgfr1 [ExTRI; PMID 19212323, 20861184, 22046413, 23629655, 23691099, 24244196]
6. Irf2 induces transcription of Fgfr1 [ExTRI; PMID 11278666, 12738767, 16582966, 18514056, 9540062]
7. Kdm5a induces transcription of Fgfr1 [ExTRI; PMID 20406991, 20644511, 20851996, 21348942, 21604327]
8. A6JNM5 induces transcription of Fgfr1 [ExTRI; PMID 17172825, 18704159, 21150308, 21779870]
9. Irf1 induces transcription of Fgfr1 [ExTRI; PMID 11278666, 18514056, 22002246, 9540062]
10. Kdm5b induces transcription of Fgfr1 [ExTRI; PMID 21448134, 22152480, 22371483, 23970103]
11. Tp53 (Cellular tumor antigen p53) induces transcription of Fgfr1 [ExTRI; PMID 16557594, 18811981, 22466965, 24492005]
12. Cebpb (CCAAT/enhancer-binding protein beta) induces transcription of Fgfr1 [ExTRI; PMID 12184911, 21562223, 8183933]
13. Tbp induces transcription of Fgfr1 [ExTRI; PMID 1538403, 22848139, 7667110]
14. Tcf12 (Transcription factor 12) induces transcription of Fgfr1 [ExTRI; PMID 22285863, 23166525, 24587342]
15. Tfap2a induces transcription of Fgfr1 [ExTRI; PMID 19699737, 20046871, 2822255]
16. Gata4 (Transcription factor GATA-4) induces transcription of Fgfr1 [ExTRI; PMID 19053175, 21379568]
17. Hinfp induces transcription of Fgfr1 [ExTRI; PMID 17163457, 21605641]
18. Id1 (DNA-binding protein inhibitor ID-1) induces transcription of Fgfr1 [ExTRI; PMID 16557594, 21876767]
19. Kat7 (Histone acetyltransferase KAT7) induces transcription of Fgfr1 [ExTRI; PMID 21526452, 24513290]
20. Kdm5c induces transcription of Fgfr1 [ExTRI; PMID 23545502, 23872847]
21. Pdx1 (Pancreas/duodenum homeobox protein 1) induces transcription of Fgfr1 [ExTRI, GEREDB; PMID 11130726, 21779870]
22. Rara induces transcription of Fgfr1 [ExTRI, RegNetwork, TRED, DoRothEA confidence D; PMID 11839811, 21949697]
23. Sp3 induces transcription of Fgfr1 [ExTRI; PMID 11756440, 18275970]
24. Sp7 induces transcription of Fgfr1 [ExTRI; PMID 21604327, 24106268]
25. A0A0G2JSI8 regulates transcription of Fgfr1 [HTRIdb, RegNetwork, TRED, DoRothEA confidence D; PMID 20610535]
26. A0A0G2JTJ9 induces transcription of Fgfr1 [ExTRI; PMID 22698692]
27. A0A8I5ZRK0 induces transcription of Fgfr1 [ExTRI; PMID 24588869]
28. A0A8I6A7Z0 induces transcription of Fgfr1 [ExTRI, RegNetwork, TRED, DoRothEA confidence D; PMID 18075297]
29. A0A8I6AJP7 induces transcription of Fgfr1 [ExTRI; PMID 18242011]
30. A0A8J8XG14 induces transcription of Fgfr1 [ExTRI; PMID 18704159]
31. A6HB98 induces transcription of Fgfr1 [ExTRI; PMID 17707923]
32. A6HDD5 induces transcription of Fgfr1 [ExTRI; PMID 21379568]
33. A6HM54 induces transcription of Fgfr1 [ExTRI; PMID 19212323]
34. A6HMD5 induces transcription of Fgfr1 [ExTRI; PMID 19232136]
35. A6HYX1 induces transcription of Fgfr1 [ExTRI; PMID 22719268]
36. A6I0N3 induces transcription of Fgfr1 [ExTRI, GEREDB, ReMap, DoRothEA confidence D; PMID 20554758]
37. A6IA99 induces transcription of Fgfr1 [ExTRI; PMID 21676531]
38. A6IIT2 induces transcription of Fgfr1 [ExTRI; PMID 18505829]
39. A6IS54 induces transcription of Fgfr1 [ExTRI; PMID 23374901]
40. A6K6Z2 induces transcription of Fgfr1 [ExTRI; PMID 21860419]
41. A6KF20 represses transcription of Fgfr1 [GEREDB; PMID 20876657]
42. Arnt induces transcription of Fgfr1 [ExTRI; PMID 17707923]
43. Ascl2 (Achaete-scute homolog 2) induces transcription of Fgfr1 [ExTRI; PMID 22904080]
44. D3ZS54 induces transcription of Fgfr1 [ExTRI; PMID 20130956]
45. Gata3 induces transcription of Fgfr1 [ExTRI; PMID 17910949]
46. Id2 (DNA-binding protein inhibitor ID-2) induces transcription of Fgfr1 [ExTRI; PMID 16557594]
47. Irf3 induces transcription of Fgfr1 [ExTRI; PMID 11278666]
48. Klf11 induces transcription of Fgfr1 [ExTRI; PMID 22318730]
49. Klf14 induces transcription of Fgfr1 [ExTRI; PMID 24759103]
50. Mef2a induces transcription of Fgfr1 [ExTRI; PMID 21379568]
51. Myc (Myc proto-oncogene protein) induces transcription of Fgfr1 [ExTRI; PMID 2822255]
52. Neurod4 induces transcription of Fgfr1 [ExTRI; PMID 24588869]
53. Nfatc1 induces transcription of Fgfr1 [ExTRI; PMID 21735477]
54. Nfe2l2 (Nuclear factor erythroid 2-related factor 2) induces transcription of Fgfr1 [ExTRI; PMID 24928441]
55. Nfkb1 induces transcription of Fgfr1 [ExTRI; PMID 21357467]
56. Nfya induces transcription of Fgfr1 [ExTRI; PMID 18446193]
57. Nr1h4 induces transcription of Fgfr1 [ExTRI; PMID 21330447]
58. Nr3c2 induces transcription of Fgfr1 [ExTRI; PMID 19433261]
59. Nr4a1 (Nuclear receptor subfamily 4 group A member 1) induces transcription of Fgfr1 [ExTRI; PMID 24014683]
60. Nsd2 induces transcription of Fgfr1 [ExTRI; PMID 18156491]
61. Pax3 induces transcription of Fgfr1 [ExTRI; PMID 11756440]
62. Pitx1 (Pituitary homeobox 1) induces transcription of Fgfr1 [ExTRI; PMID 23201014]
63. Runx1 induces transcription of Fgfr1 [ExTRI; PMID 18474616]
64. Smad1 induces transcription of Fgfr1 [ExTRI; PMID 22072987]
65. Smad6 induces transcription of Fgfr1 [ExTRI; PMID 22072987]
66. Spi1 induces transcription of Fgfr1 [ExTRI; PMID 23852375]
67. Ssrp1 (FACT complex subunit SSRP1) induces transcription of Fgfr1 [ExTRI; PMID 21139053]
68. Tal1 induces transcription of Fgfr1 [ExTRI; PMID 15677454]
69. Tcf3 induces transcription of Fgfr1 [ExTRI; PMID 23658527]
70. Zbtb16 induces transcription of Fgfr1 [ExTRI; PMID 21949697]
71. Zfp362 induces transcription of Fgfr1 [ExTRI; PMID 9808153]
72. Zkscan7 induces transcription of Fgfr1 [ExTRI; PMID 20221260]
73. Transcription factors without a cited paper, each regulates transcription of Fgfr1: A0A8I5ZMQ8, Egr1, Ets1, Fos, Foxp1, Prdm14, Tfap2c [PAZAR, DoRothEA confidence D]; Atf2, Sp4 [ReMap, DoRothEA confidence D]; Ep300 [ENCODE-distal]; Gata2 [ARACNe-GTEx, PAZAR, DoRothEA confidence D]